One subsystem of AGORA2 Porphyromonas endodontalis ATCC 35406, a genome-scale metabolic model of Porphyromonas endodontalis ATCC 35406, version 2.01: 18 reactions and 3 genes.
Reactions are grouped by the subsystem they have in other AGORA2 strains.

1. Hydrolysis of L-alanyl-L-aspartate, EC 3.4.11.23
   L-alanyl-L-aspartate + H2O <-> L-alanine + L-aspartate  (cytoplasm)
   Genes: g.2242.peg.1180 or g.2242.peg.546 or g.2242.peg.1042

2. Hydrolysis of L-alanyl-L-glutamine, EC 3.4.11.23
   L-alanyl-L-glutamine + H2O <-> L-alanine + L-glutamine  (cytoplasm)
   Genes: g.2242.peg.1180 or g.2242.peg.546 or g.2242.peg.1042

3. Hydrolysis of L-alanyl-L-glutamate, EC 3.4.11.23
   L-alanyl-L-glutamate + H2O <-> L-alanine + L-glutamate  (cytoplasm)
   Genes: g.2242.peg.1180 or g.2242.peg.1042 or g.2242.peg.546

4. Hydrolysis of L-alanylglycine, EC 3.4.11.23
   L-alanylglycine + H2O <-> L-alanine + Glycine  (cytoplasm)
   Genes: g.2242.peg.1180 or g.2242.peg.546 or g.2242.peg.1042

5. Hydrolysis of L-alanyl-L-histidine, EC 3.4.11.23
   L-alanyl-L-histidine + H2O <-> L-alanine + L-histidine  (cytoplasm)
   Genes: g.2242.peg.1180 or g.2242.peg.1042 or g.2242.peg.546

6. Hydrolysis of L-alanyl-L-leucine, EC 3.4.11.23
   L-alanyl-L-leucine + H2O <-> L-alanine + L-leucine  (cytoplasm)
   Genes: g.2242.peg.1180 or g.2242.peg.1042 or g.2242.peg.546

7. Hydrolysis of L-alanyl-L-threonine, EC 3.4.11.23
   L-alanyl-L-threonine + H2O <-> L-alanine + L-threonine  (cytoplasm)
   Genes: g.2242.peg.1180 or g.2242.peg.546 or g.2242.peg.1042

8. Hydrolysis of L-methionyl-L-alanine, EC 3.4.11.23
   H2O + L-methionyl-L-alanine <-> L-alanine + L-methionine  (cytoplasm)
   Genes: g.2242.peg.1180 or g.2242.peg.1042 or g.2242.peg.546

9. Hydrolysis of Glycyl-L-methionine, EC 3.4.11.23
   Glycyl-L-methionine + H2O <-> Glycine + L-methionine  (cytoplasm)
   Genes: g.2242.peg.1180 or g.2242.peg.546 or g.2242.peg.1042

10. Hydrolysis of Glycyl-L-asparagine, EC 3.4.11.23
   Glycyl-L-asparagine + H2O <-> L-asparagine + Glycine  (cytoplasm)
   Genes: g.2242.peg.1180 or g.2242.peg.546 or g.2242.peg.1042

11. Hydrolysis of Glycyl-L-aspartate, EC 3.4.11.23
   Glycyl-L-aspartate + H2O <-> L-aspartate + Glycine  (cytoplasm)
   Genes: g.2242.peg.1180 or g.2242.peg.1042 or g.2242.peg.546

12. Hydrolysis of Glycyl-L-glutamine, EC 3.4.11.23
   Glycyl-L-glutamine + H2O <-> L-glutamine + Glycine  (cytoplasm)
   Genes: g.2242.peg.1180 or g.2242.peg.1042 or g.2242.peg.546

13. Hydrolysis of Glycyl-L-glutamate, EC 3.4.11.23
   Glycyl-L-glutamate + H2O <-> L-glutamate + Glycine  (cytoplasm)
   Genes: g.2242.peg.1180 or g.2242.peg.546 or g.2242.peg.1042

14. Hydrolysis of Glycylleucine, EC 3.4.11.2
   Glycylleucine + H2O <-> Glycine + L-leucine  (cytoplasm)
   Genes: g.2242.peg.1180 or g.2242.peg.546 or g.2242.peg.1042

15. Hydrolysis of Glycylphenylalanine, EC 3.4.11.2
   Glycylphenylalanine + H2O <-> Glycine + L-phenylalanine  (cytoplasm)
   Genes: g.2242.peg.1180 or g.2242.peg.546 or g.2242.peg.1042

16. Hydrolysis of Prolylglycine, EC 3.4.13.18
   Glycylproline + H2O <-> Glycine + L-proline  (cytoplasm)
   Genes: g.2242.peg.1180 or g.2242.peg.1042 or g.2242.peg.546

17. Hydrolysis of Glycyl-L-tyrosine, EC 3.4.11.23
   Glycyl-L-tyrosine + H2O <-> Glycine + L-tyrosine  (cytoplasm)
   Genes: g.2242.peg.1180 or g.2242.peg.1042 or g.2242.peg.546

18. Gly-Cys aminopeptidase
   Gly-Cys + H2O -> L-cysteine + Glycine  (cytoplasm)
   Genes: g.2242.peg.1180 or g.2242.peg.1042 or g.2242.peg.546

Subsystem: Peptide metabolism